Leptospira borgpetersenii R6
============================

Carbohydrate-active enzymes of this genome, by CAZy family (locus or protein name [GenBank protein]).
Taxonomy ID: 174
Lineage: cellular organisms; Bacteria; Pseudomonadati; Spirochaetota; Leptospiria; Leptospirales; Leptospiraceae; Leptospira
Glycoside Hydrolases (GH) in 13 proteins; GlycosylTransferases (GT) in 50 proteins; Carbohydrate Esterases (CE) in 1 proteins; Carbohydrate-Binding Modules (CBM) in 6 proteins

GH3 (1): GS510_03110 [QHE35978.1]
GH5 (1): GS510_16110 [QHE38428.1]
GH13 (1): GS510_10590 [QHE37276.1]
GH18 (2): GS510_12720 [QHE37634.1]; GS510_05335 [QHE36362.1]
GH23 (3): GS510_16270 [QHE38456.1]; GS510_13090 [QHE37698.1]; GS510_10230 [QHE37211.1]
GH36 (1): GS510_11050 [QHE37356.1]
GH42 (1): GS510_00340 [QHE35503.1]
GH171 (2): GS510_04330 [QHE36184.1]; GS510_12745 [QHE37638.1]
GHnc (1): GS510_15775 [QHE38156.1]
GT2 (19): GS510_04530 [QHE36219.1]; GS510_02235 [QHE35835.1]; GS510_04060 [QHE36138.1]; GS510_11335 [QHE37405.1]; GS510_10745 [QHE37301.1]; GS510_07040 [QHE36665.1]; GS510_12445 [QHE37593.1]; GS510_11435 [QHE37423.1]; GS510_10950 [QHE37337.1]; GS510_13815 [QHE37825.1]; GS510_11290 [QHE37396.1]; GS510_04180 [QHE38267.1]; GS510_11295 [QHE37397.1]; GS510_10680 [QHE37289.1]; GS510_11325 [QHE37403.1]; GS510_11610 [QHE37452.1]; GS510_11300 [QHE37398.1]; GS510_13805 [QHE37823.1]; GS510_11340 [QHE37406.1]
GT4 (11): GS510_01075 [QHE35629.1]; GS510_01065 [QHE35627.1]; GS510_01070 [QHE35628.1]; GS510_15845 [QHE38167.1]; GS510_11405 [QHE37418.1]; GS510_04885 [QHE36282.1]; GS510_17200 [QHE38622.1]; GS510_06885 [QHE36636.1]; GS510_05605 [QHE36409.1]; GS510_14690 [QHE37969.1]; GS510_11385 [QHE37414.1]
GT9 (2): GS510_04895 [QHE36284.1]; GS510_12380 [QHE37582.1]
GT19 (1): GS510_11065 (LpxB) [QHE37359.1]
GT26 (1): GS510_04160 [QHE36157.1]
GT28 (1): GS510_07625 [QHE36765.1]
GT30 (1): GS510_12630 [QHE37617.1]
GT51 (6): GS510_01730 [QHE35745.1]; GS510_10315 [QHE37222.1]; GS510_14940 [QHE38013.1]; GS510_15245 [QHE38068.1]; GS510_01470 [QHE38226.1]; GS510_04960 (PbpC) [QHE36297.1]
GT89 (2): GS510_04120 [QHE36150.1]; GS510_07605 [QHE36762.1]
GT119 (2): GS510_12105 (RodA) [QHE37535.1]; GS510_07630 [QHE36766.1]
GT121 (2): GS510_04890 [QHE36283.1]; GS510_04525 [QHE36218.1]
GTnc (2): GS510_17205 [QHE38623.1]; GS510_11355 [QHE37409.1]
CE11 (1): GS510_05575 [QHE36403.1]
CBM50 (4): GS510_01880 [QHE35772.1]; GS510_09215 [QHE37044.1]; GS510_05870 [QHE38290.1]; GS510_07135 [QHE36678.1]
CBM50+CBM50 (1): GS510_01740 [QHE35747.1]
CBMnc (1): GS510_06225 [QHE36521.1]